# CIB3
Organism: Homo sapiens
Evidence: text mining, prediction, high-throughput screens or automatic expansion of pathway diagrams; not curated as such by hand
Identifier: Q96Q77
Protein name: Calcium and integrin-binding family member 3

Text-mined or predicted regulation:
- Transcription factors without a cited paper, each regulates transcription of CIB3: CEBPA, CTCF, EGR1, ESR1, FOS, FOXA1, GATA3, HNF4A, STAT1, TFAP2C [PAZAR, DoRothEA confidence D]